Organism: Fragaria vesca
Source: MapMan bin assignment (PLAZA 5.0)

Regulatory protein (2):
FvH4_4g11930, FvH4_4g19370

Regulatory protein (14):
FvH4_5g13560, FvH4_3g32820, FvH4_5g13531, FvH4_4g19240, FvH4_3g02530, FvH4_1g08930, FvH4_2g02160, FvH4_6g46460, FvH4_5g13550, FvH4_6g46530, FvH4_5g28720, FvH4_5g13532, FvH4_3g21960, FvH4_6g46470

Regulatory protein (2):
FvH4_6g24880, FvH4_7g02090

MapMan bin: Cell wall organisation > cellulose > cellulose-hemicellulose network assembly
Identifier: 21.1.2
Parent bin: Cell wall organisation > cellulose
Child terms with annotated genes: Cell wall organisation > cellulose > cellulose-hemicellulose network assembly > regulatory protein (CTL) (2); Cell wall organisation > cellulose > cellulose-hemicellulose network assembly > regulatory protein (COB) (14); Cell wall organisation > cellulose > cellulose-hemicellulose network assembly > regulatory protein (KOBITO) (2)
